Glycogen biosynthesis in Novosphingobium sediminicola

Class: Glycan biosynthesis. Proteins placed by automatic annotation (unreviewed entries).

Member: glucose-1-phosphate adenylyltransferase (EC 2.7.7.27). Genes: glgC (GGR38_001936, A0A7W6G7I1)
  alpha-D-glucose 1-phosphate + ATP + H(+) = ADP-alpha-D-glucose + diphosphate [RHEA:12120]
Member: starch synthase (EC 2.4.1.21). Genes: glgA (GGR38_001937, A0A7W6G670)
  [(1->4)-alpha-D-glucosyl](n) + ADP-alpha-D-glucose = [(1->4)-alpha-D-glucosyl](n+1) + ADP + H(+) [RHEA:18189]
Other members. Genes: glgB (GGR38_001935, A0A7W6G667)
